Organism: Varanus komodoensis. Proteins placed by automatic annotation (unreviewed entries).

Member: diacylglycerol kinase (ATP) (EC 2.7.1.107). Genes: DGKQ (A0A8D2ILY2), DGKD (A0A8D2LD62), ENSVKKG00000018330.1 (A0A8D2LXB6), ENSVKKG00000012952.1 (A0A8D2Q4J4)
  a 1,2-diacyl-sn-glycerol + ATP = a 1,2-diacyl-sn-glycero-3-phosphate + ADP + H(+) [RHEA:10272]
  1,2-di-(9Z-octadecenoyl)-sn-glycerol + ATP = 1,2-di-(9Z-octadecenoyl)-sn-glycero-3-phosphate + ADP + H(+) [RHEA:40327]
Member: diacylglycerol kinase (ATP) (EC 2.7.1.107). Genes: ENSVKKG00000003406.1 (A0A8D2J758), DGKZ (A0A8D2L6A8)
  a 1,2-diacyl-sn-glycerol + ATP = a 1,2-diacyl-sn-glycero-3-phosphate + ADP + H(+) [RHEA:10272]
  1,2-di-(9Z-octadecenoyl)-sn-glycerol + ATP = 1,2-di-(9Z-octadecenoyl)-sn-glycero-3-phosphate + ADP + H(+) [RHEA:40327]
  1-octadecanoyl-2-(5Z,8Z,11Z,14Z-eicosatetraenoyl)-sn-glycerol + ATP = 1-octadecanoyl-2-(5Z,8Z,11Z,14Z-eicosatetraenoyl)-sn-glycero-3-phosphate + ADP + H(+) [RHEA:40323]
Member: diacylglycerol kinase (ATP) (EC 2.7.1.107). Genes: ENSVKKG00000007887.1 (A0A8D2JGC0), ENSVKKG00000018113.1 (A0A8D2LVH8)
  a 1,2-diacyl-sn-glycerol + ATP = a 1,2-diacyl-sn-glycero-3-phosphate + ADP + H(+) [RHEA:10272]
  1,2-di-(9Z-octadecenoyl)-sn-glycerol + ATP = 1,2-di-(9Z-octadecenoyl)-sn-glycero-3-phosphate + ADP + H(+) [RHEA:40327]
  1-octadecanoyl-2-(5Z,8Z,11Z,14Z-eicosatetraenoyl)-sn-glycerol + ATP = 1-octadecanoyl-2-(5Z,8Z,11Z,14Z-eicosatetraenoyl)-sn-glycero-3-phosphate + ADP + H(+) [RHEA:40323]
  1,2-didecanoyl-sn-glycerol + ATP = 1,2-didecanoyl-sn-glycero-3-phosphate + ADP + H(+) [RHEA:43428]
Member: diacylglycerol kinase (ATP) (EC 2.7.1.107); alkylglycerol kinase (EC 2.7.1.93). Genes: DGKZ (A0A8D2L707)
  a 1,2-diacyl-sn-glycerol + ATP = a 1,2-diacyl-sn-glycero-3-phosphate + ADP + H(+) [RHEA:10272]
  1,2-di-(9Z-octadecenoyl)-sn-glycerol + ATP = 1,2-di-(9Z-octadecenoyl)-sn-glycero-3-phosphate + ADP + H(+) [RHEA:40327]
  1-octadecanoyl-2-(5Z,8Z,11Z,14Z-eicosatetraenoyl)-sn-glycerol + ATP = 1-octadecanoyl-2-(5Z,8Z,11Z,14Z-eicosatetraenoyl)-sn-glycero-3-phosphate + ADP + H(+) [RHEA:40323]
  1,2-didecanoyl-sn-glycerol + ATP = 1,2-didecanoyl-sn-glycero-3-phosphate + ADP + H(+) [RHEA:43428]
  a 1-O-alkyl-sn-glycerol + ATP = a 1-O-alkyl-sn-glycero-3-phosphate + ADP + H(+) [RHEA:16937]
  1-O-alkyl-2-acyl-sn-glycerol + ATP = 1-O-alkyl-2-acyl-sn-glycero-3-phosphate + ADP + H(+) [RHEA:44072]
  1-O-hexadecyl-2-acetyl-sn-glycerol + ATP = 1-O-hexadecyl-2-acetyl-sn-glycero-3-phosphate + ADP + H(+) [RHEA:41676]
  1-O-hexadecyl-sn-glycerol + ATP = 1-O-hexadecyl-sn-glycero-3-phosphate + ADP + H(+) [RHEA:41672]
  1-O-hexadecyl-2-(5Z,8Z,11Z,14Z-eicosatetraenoyl)-sn-glycerol + ATP = 1-O-hexadecyl-2-(5Z,8Z,11Z,14Z-eicosatetraenoyl)-sn-glycero-3-phosphate + ADP + H(+) [RHEA:40403]
  1-hexadecanoyl-2-(9Z-octadecenoyl)-sn-glycerol + ATP = 1-hexadecanoyl-2-(9Z-octadecenoyl)-sn-glycero-3-phosphate + ADP + H(+) [RHEA:43416]
  1-O-hexadecyl-2-(9Z-octadecenoyl)-sn-glycerol + ATP = 1-O-hexadecyl-2-(9Z-octadecenoyl)-sn-glycero-3-phosphate + ADP + H(+) [RHEA:40407]
  1-eicosanoyl-2-(5Z,8Z,11Z,14Z)-eicosatetraenoyl-sn-glycerol + ATP = 1-eicosanoyl-2-(5Z,8Z,11Z,14Z)-eicosatetraenoyl-sn-glycero-3-phosphate + ADP + H(+) [RHEA:40331]
  1-hexadecanoyl-2-(5Z,8Z,11Z,14Z-eicosatetraenoyl)-sn-glycerol + ATP = 1-hexadecanoyl-2-(5Z,8Z,11Z,14Z-eicosatetraenoyl)-sn-glycero-3-phosphate + ADP + H(+) [RHEA:40335]
  1,2-di-(5Z,8Z,11Z,14Z)-eicosatetraenoyl-sn-glycerol + ATP = 1,2-di-(5Z,8Z,11Z,14Z)-eicosatetraenoyl-sn-glycero-3-phosphate + ADP + H(+) [RHEA:40351]
  1,2-ditetradecanoyl-sn-glycerol + ATP = 1,2-ditetradecanoyl-sn-glycero-3-phosphate + ADP + H(+) [RHEA:43444]
  1-octadecanoyl-2-(4Z,7Z,10Z,13Z,16Z,19Z-docosahexaenoyl)-sn-glycerol + ATP = 1-octadecanoyl-2-(4Z,7Z,10Z,13Z,16Z,19Z-docosahexaenoyl)-sn-glycero-3-phosphate + ADP + H(+) [RHEA:40359]
  1-(9Z-octadecenoyl)-2-hexadecanoyl-sn-glycerol + ATP = 1-(9Z)-octadecenoyl-2-hexadecanoyl-sn-glycero-3-phosphate + ADP + H(+) [RHEA:43420]
  1-octadecanoyl-2-(9Z-octadecenoyl)-sn-glycerol + ATP = 1-octadecanoyl-2-(9Z-octadecenoyl)-sn-glycero-3-phosphate + ADP + H(+) [RHEA:43424]
Member: diacylglycerol kinase (ATP) (EC 2.7.1.107); alkylglycerol kinase (EC 2.7.1.93). Genes: DGKZ (A0A8D2L6P1)
  a 1,2-diacyl-sn-glycerol + ATP = a 1,2-diacyl-sn-glycero-3-phosphate + ADP + H(+) [RHEA:10272]
  1,2-di-(9Z-octadecenoyl)-sn-glycerol + ATP = 1,2-di-(9Z-octadecenoyl)-sn-glycero-3-phosphate + ADP + H(+) [RHEA:40327]
  1-octadecanoyl-2-(5Z,8Z,11Z,14Z-eicosatetraenoyl)-sn-glycerol + ATP = 1-octadecanoyl-2-(5Z,8Z,11Z,14Z-eicosatetraenoyl)-sn-glycero-3-phosphate + ADP + H(+) [RHEA:40323]
  1,2-didecanoyl-sn-glycerol + ATP = 1,2-didecanoyl-sn-glycero-3-phosphate + ADP + H(+) [RHEA:43428]
  a 1-O-alkyl-sn-glycerol + ATP = a 1-O-alkyl-sn-glycero-3-phosphate + ADP + H(+) [RHEA:16937]
  1-O-alkyl-2-acyl-sn-glycerol + ATP = 1-O-alkyl-2-acyl-sn-glycero-3-phosphate + ADP + H(+) [RHEA:44072]
  1-O-hexadecyl-2-acetyl-sn-glycerol + ATP = 1-O-hexadecyl-2-acetyl-sn-glycero-3-phosphate + ADP + H(+) [RHEA:41676]
  1-O-hexadecyl-sn-glycerol + ATP = 1-O-hexadecyl-sn-glycero-3-phosphate + ADP + H(+) [RHEA:41672]
  1-O-hexadecyl-2-(5Z,8Z,11Z,14Z-eicosatetraenoyl)-sn-glycerol + ATP = 1-O-hexadecyl-2-(5Z,8Z,11Z,14Z-eicosatetraenoyl)-sn-glycero-3-phosphate + ADP + H(+) [RHEA:40403]
  1-hexadecanoyl-2-(9Z-octadecenoyl)-sn-glycerol + ATP = 1-hexadecanoyl-2-(9Z-octadecenoyl)-sn-glycero-3-phosphate + ADP + H(+) [RHEA:43416]
  1-O-hexadecyl-2-(9Z-octadecenoyl)-sn-glycerol + ATP = 1-O-hexadecyl-2-(9Z-octadecenoyl)-sn-glycero-3-phosphate + ADP + H(+) [RHEA:40407]
  1-hexadecanoyl-2-(5Z,8Z,11Z,14Z-eicosatetraenoyl)-sn-glycerol + ATP = 1-hexadecanoyl-2-(5Z,8Z,11Z,14Z-eicosatetraenoyl)-sn-glycero-3-phosphate + ADP + H(+) [RHEA:40335]
  1,2-di-(5Z,8Z,11Z,14Z)-eicosatetraenoyl-sn-glycerol + ATP = 1,2-di-(5Z,8Z,11Z,14Z)-eicosatetraenoyl-sn-glycero-3-phosphate + ADP + H(+) [RHEA:40351]
  1-eicosanoyl-2-(5Z,8Z,11Z,14Z)-eicosatetraenoyl-sn-glycerol + ATP = 1-eicosanoyl-2-(5Z,8Z,11Z,14Z)-eicosatetraenoyl-sn-glycero-3-phosphate + ADP + H(+) [RHEA:40331]
  1-octadecanoyl-2-(9Z-octadecenoyl)-sn-glycerol + ATP = 1-octadecanoyl-2-(9Z-octadecenoyl)-sn-glycero-3-phosphate + ADP + H(+) [RHEA:43424]
  1-(9Z-octadecenoyl)-2-hexadecanoyl-sn-glycerol + ATP = 1-(9Z)-octadecenoyl-2-hexadecanoyl-sn-glycero-3-phosphate + ADP + H(+) [RHEA:43420]
  1-octadecanoyl-2-(4Z,7Z,10Z,13Z,16Z,19Z-docosahexaenoyl)-sn-glycerol + ATP = 1-octadecanoyl-2-(4Z,7Z,10Z,13Z,16Z,19Z-docosahexaenoyl)-sn-glycero-3-phosphate + ADP + H(+) [RHEA:40359]
  1,2-ditetradecanoyl-sn-glycerol + ATP = 1,2-ditetradecanoyl-sn-glycero-3-phosphate + ADP + H(+) [RHEA:43444]
Member: diacylglycerol kinase (ATP) (EC 2.7.1.107); ceramide kinase (EC 2.7.1.138); acylglycerol kinase (EC 2.7.1.94). Genes: AGK (A0A8D2IZC2)
  a 1,2-diacyl-sn-glycerol + ATP = a 1,2-diacyl-sn-glycero-3-phosphate + ADP + H(+) [RHEA:10272]
  1,2-di-(9Z-octadecenoyl)-sn-glycerol + ATP = 1,2-di-(9Z-octadecenoyl)-sn-glycero-3-phosphate + ADP + H(+) [RHEA:40327]
  1-hexadecanoyl-sn-glycerol + ATP = 1-hexadecanoyl-sn-glycero-3-phosphate + ADP + H(+) [RHEA:43308]
  N-(hexanoyl)sphing-4-enine + ATP = N-hexanoylsphing-4-enine 1-phosphate + ADP + H(+) [RHEA:43312]
  2-(5Z,8Z,11Z,14Z-eicosatetraenoyl)-glycerol + ATP = 2-(5Z,8Z,11Z,14Z-eicosatetraenoyl)-sn-glycero-3-phosphate + ADP + H(+) [RHEA:43316]
  1-(9Z-octadecenoyl)-sn-glycerol + ATP = 1-(9Z-octadecenoyl)-sn-glycero-3-phosphate + ADP + H(+) [RHEA:41079]
  an N-acylsphing-4-enine + ATP = an N-acylsphing-4-enine 1-phosphate + ADP + H(+) [RHEA:17929]
  a monoacylglycerol + ATP = a monoacyl-sn-glycero-3-phosphate + ADP + H(+) [RHEA:19293]
  a 1-acyl-sn-glycerol + ATP = a 1-acyl-sn-glycero-3-phosphate + ADP + H(+) [RHEA:33747]
  1-(5Z,8Z,11Z,14Z-eicosatetraenoyl)-sn-glycerol + ATP = 1-(5Z,8Z,11Z,14Z-eicosatetraenoyl)-sn-glycero-3-phosphate + ADP + H(+) [RHEA:43328]
  a 2-acylglycerol + ATP = a 2-acyl-sn-glycerol 3-phosphate + ADP + H(+) [RHEA:39847]
Member: diacylglycerol kinase (ATP) (EC 2.7.1.107). Genes: ENSVKKG00000012952.1 (A0A8D2LAQ6), DGKD (A0A8D2LDE5), ENSVKKG00000018330.1 (A0A8D2LYJ9)
  1,2-di-(9Z-octadecenoyl)-sn-glycerol + ATP = 1,2-di-(9Z-octadecenoyl)-sn-glycero-3-phosphate + ADP + H(+) [RHEA:40327]
  a 1,2-diacyl-sn-glycerol + ATP = a 1,2-diacyl-sn-glycero-3-phosphate + ADP + H(+) [RHEA:10272]
Member: diacylglycerol kinase (ATP) (EC 2.7.1.107). Genes: ENSVKKG00000003406.1 (A0A8D2IUG6)
  1,2-di-(9Z-octadecenoyl)-sn-glycerol + ATP = 1,2-di-(9Z-octadecenoyl)-sn-glycero-3-phosphate + ADP + H(+) [RHEA:40327]
  a 1,2-diacyl-sn-glycerol + ATP = a 1,2-diacyl-sn-glycero-3-phosphate + ADP + H(+) [RHEA:10272]
  1-octadecanoyl-2-(5Z,8Z,11Z,14Z-eicosatetraenoyl)-sn-glycerol + ATP = 1-octadecanoyl-2-(5Z,8Z,11Z,14Z-eicosatetraenoyl)-sn-glycero-3-phosphate + ADP + H(+) [RHEA:40323]
Member: diacylglycerol kinase (ATP) (EC 2.7.1.107). Genes: ENSVKKG00000018113.1 (A0A8D2Q8R9)
  1,2-di-(9Z-octadecenoyl)-sn-glycerol + ATP = 1,2-di-(9Z-octadecenoyl)-sn-glycero-3-phosphate + ADP + H(+) [RHEA:40327]
  a 1,2-diacyl-sn-glycerol + ATP = a 1,2-diacyl-sn-glycero-3-phosphate + ADP + H(+) [RHEA:10272]
  1-octadecanoyl-2-(5Z,8Z,11Z,14Z-eicosatetraenoyl)-sn-glycerol + ATP = 1-octadecanoyl-2-(5Z,8Z,11Z,14Z-eicosatetraenoyl)-sn-glycero-3-phosphate + ADP + H(+) [RHEA:40323]
  1,2-didecanoyl-sn-glycerol + ATP = 1,2-didecanoyl-sn-glycero-3-phosphate + ADP + H(+) [RHEA:43428]
Member: diacylglycerol kinase (ATP) (EC 2.7.1.107); alkylglycerol kinase (EC 2.7.1.93). Genes: DGKZ (A0A8D2L727)
  1,2-di-(9Z-octadecenoyl)-sn-glycerol + ATP = 1,2-di-(9Z-octadecenoyl)-sn-glycero-3-phosphate + ADP + H(+) [RHEA:40327]
  a 1,2-diacyl-sn-glycerol + ATP = a 1,2-diacyl-sn-glycero-3-phosphate + ADP + H(+) [RHEA:10272]
  1-octadecanoyl-2-(5Z,8Z,11Z,14Z-eicosatetraenoyl)-sn-glycerol + ATP = 1-octadecanoyl-2-(5Z,8Z,11Z,14Z-eicosatetraenoyl)-sn-glycero-3-phosphate + ADP + H(+) [RHEA:40323]
  1,2-didecanoyl-sn-glycerol + ATP = 1,2-didecanoyl-sn-glycero-3-phosphate + ADP + H(+) [RHEA:43428]
  a 1-O-alkyl-sn-glycerol + ATP = a 1-O-alkyl-sn-glycero-3-phosphate + ADP + H(+) [RHEA:16937]
  1-O-hexadecyl-2-acetyl-sn-glycerol + ATP = 1-O-hexadecyl-2-acetyl-sn-glycero-3-phosphate + ADP + H(+) [RHEA:41676]
  1-O-hexadecyl-sn-glycerol + ATP = 1-O-hexadecyl-sn-glycero-3-phosphate + ADP + H(+) [RHEA:41672]
  1-O-alkyl-2-acyl-sn-glycerol + ATP = 1-O-alkyl-2-acyl-sn-glycero-3-phosphate + ADP + H(+) [RHEA:44072]
  1-O-hexadecyl-2-(9Z-octadecenoyl)-sn-glycerol + ATP = 1-O-hexadecyl-2-(9Z-octadecenoyl)-sn-glycero-3-phosphate + ADP + H(+) [RHEA:40407]
  1-O-hexadecyl-2-(5Z,8Z,11Z,14Z-eicosatetraenoyl)-sn-glycerol + ATP = 1-O-hexadecyl-2-(5Z,8Z,11Z,14Z-eicosatetraenoyl)-sn-glycero-3-phosphate + ADP + H(+) [RHEA:40403]
  1-hexadecanoyl-2-(9Z-octadecenoyl)-sn-glycerol + ATP = 1-hexadecanoyl-2-(9Z-octadecenoyl)-sn-glycero-3-phosphate + ADP + H(+) [RHEA:43416]
  1-hexadecanoyl-2-(5Z,8Z,11Z,14Z-eicosatetraenoyl)-sn-glycerol + ATP = 1-hexadecanoyl-2-(5Z,8Z,11Z,14Z-eicosatetraenoyl)-sn-glycero-3-phosphate + ADP + H(+) [RHEA:40335]
  1,2-di-(5Z,8Z,11Z,14Z)-eicosatetraenoyl-sn-glycerol + ATP = 1,2-di-(5Z,8Z,11Z,14Z)-eicosatetraenoyl-sn-glycero-3-phosphate + ADP + H(+) [RHEA:40351]
  1-eicosanoyl-2-(5Z,8Z,11Z,14Z)-eicosatetraenoyl-sn-glycerol + ATP = 1-eicosanoyl-2-(5Z,8Z,11Z,14Z)-eicosatetraenoyl-sn-glycero-3-phosphate + ADP + H(+) [RHEA:40331]
  1-octadecanoyl-2-(4Z,7Z,10Z,13Z,16Z,19Z-docosahexaenoyl)-sn-glycerol + ATP = 1-octadecanoyl-2-(4Z,7Z,10Z,13Z,16Z,19Z-docosahexaenoyl)-sn-glycero-3-phosphate + ADP + H(+) [RHEA:40359]
  1-octadecanoyl-2-(9Z-octadecenoyl)-sn-glycerol + ATP = 1-octadecanoyl-2-(9Z-octadecenoyl)-sn-glycero-3-phosphate + ADP + H(+) [RHEA:43424]
  1,2-ditetradecanoyl-sn-glycerol + ATP = 1,2-ditetradecanoyl-sn-glycero-3-phosphate + ADP + H(+) [RHEA:43444]
  1-(9Z-octadecenoyl)-2-hexadecanoyl-sn-glycerol + ATP = 1-(9Z)-octadecenoyl-2-hexadecanoyl-sn-glycero-3-phosphate + ADP + H(+) [RHEA:43420]
Member: diacylglycerol kinase (ATP) (EC 2.7.1.107); alkylglycerol kinase (EC 2.7.1.93). Genes: ENSVKKG00000008001.1 (A0A8D2KW41)
  1,2-di-(9Z-octadecenoyl)-sn-glycerol + ATP = 1,2-di-(9Z-octadecenoyl)-sn-glycero-3-phosphate + ADP + H(+) [RHEA:40327]
  a 1,2-diacyl-sn-glycerol + ATP = a 1,2-diacyl-sn-glycero-3-phosphate + ADP + H(+) [RHEA:10272]
  1-octadecanoyl-2-(5Z,8Z,11Z,14Z-eicosatetraenoyl)-sn-glycerol + ATP = 1-octadecanoyl-2-(5Z,8Z,11Z,14Z-eicosatetraenoyl)-sn-glycero-3-phosphate + ADP + H(+) [RHEA:40323]
  1,2-didecanoyl-sn-glycerol + ATP = 1,2-didecanoyl-sn-glycero-3-phosphate + ADP + H(+) [RHEA:43428]
  1-O-hexadecyl-sn-glycerol + ATP = 1-O-hexadecyl-sn-glycero-3-phosphate + ADP + H(+) [RHEA:41672]
  1-O-hexadecyl-2-acetyl-sn-glycerol + ATP = 1-O-hexadecyl-2-acetyl-sn-glycero-3-phosphate + ADP + H(+) [RHEA:41676]
  a 1-O-alkyl-sn-glycerol + ATP = a 1-O-alkyl-sn-glycero-3-phosphate + ADP + H(+) [RHEA:16937]
  1-O-alkyl-2-acyl-sn-glycerol + ATP = 1-O-alkyl-2-acyl-sn-glycero-3-phosphate + ADP + H(+) [RHEA:44072]
  1-O-hexadecyl-2-(9Z-octadecenoyl)-sn-glycerol + ATP = 1-O-hexadecyl-2-(9Z-octadecenoyl)-sn-glycero-3-phosphate + ADP + H(+) [RHEA:40407]
  1-O-hexadecyl-2-(5Z,8Z,11Z,14Z-eicosatetraenoyl)-sn-glycerol + ATP = 1-O-hexadecyl-2-(5Z,8Z,11Z,14Z-eicosatetraenoyl)-sn-glycero-3-phosphate + ADP + H(+) [RHEA:40403]
  1-hexadecanoyl-2-(9Z-octadecenoyl)-sn-glycerol + ATP = 1-hexadecanoyl-2-(9Z-octadecenoyl)-sn-glycero-3-phosphate + ADP + H(+) [RHEA:43416]
  1,2-dihexadecanoyl-sn-glycerol + ATP = 1,2-dihexadecanoyl-sn-glycero-3-phosphate + ADP + H(+) [RHEA:63324]
  2-(9Z-octadecenoyl)-glycerol + ATP = 2-(9Z-octadecenoyl)-sn-glycero-3-phosphate + ADP + H(+) [RHEA:63328]
Member: diacylglycerol kinase (ATP) (EC 2.7.1.107); alkylglycerol kinase (EC 2.7.1.93). Genes: DGKZ (A0A8D2L612)
  1,2-di-(9Z-octadecenoyl)-sn-glycerol + ATP = 1,2-di-(9Z-octadecenoyl)-sn-glycero-3-phosphate + ADP + H(+) [RHEA:40327]
  a 1,2-diacyl-sn-glycerol + ATP = a 1,2-diacyl-sn-glycero-3-phosphate + ADP + H(+) [RHEA:10272]
  1-octadecanoyl-2-(5Z,8Z,11Z,14Z-eicosatetraenoyl)-sn-glycerol + ATP = 1-octadecanoyl-2-(5Z,8Z,11Z,14Z-eicosatetraenoyl)-sn-glycero-3-phosphate + ADP + H(+) [RHEA:40323]
  1,2-didecanoyl-sn-glycerol + ATP = 1,2-didecanoyl-sn-glycero-3-phosphate + ADP + H(+) [RHEA:43428]
  1-O-hexadecyl-2-acetyl-sn-glycerol + ATP = 1-O-hexadecyl-2-acetyl-sn-glycero-3-phosphate + ADP + H(+) [RHEA:41676]
  1-O-hexadecyl-sn-glycerol + ATP = 1-O-hexadecyl-sn-glycero-3-phosphate + ADP + H(+) [RHEA:41672]
  a 1-O-alkyl-sn-glycerol + ATP = a 1-O-alkyl-sn-glycero-3-phosphate + ADP + H(+) [RHEA:16937]
  1-O-alkyl-2-acyl-sn-glycerol + ATP = 1-O-alkyl-2-acyl-sn-glycero-3-phosphate + ADP + H(+) [RHEA:44072]
  1-O-hexadecyl-2-(9Z-octadecenoyl)-sn-glycerol + ATP = 1-O-hexadecyl-2-(9Z-octadecenoyl)-sn-glycero-3-phosphate + ADP + H(+) [RHEA:40407]
  1-O-hexadecyl-2-(5Z,8Z,11Z,14Z-eicosatetraenoyl)-sn-glycerol + ATP = 1-O-hexadecyl-2-(5Z,8Z,11Z,14Z-eicosatetraenoyl)-sn-glycero-3-phosphate + ADP + H(+) [RHEA:40403]
  1-hexadecanoyl-2-(9Z-octadecenoyl)-sn-glycerol + ATP = 1-hexadecanoyl-2-(9Z-octadecenoyl)-sn-glycero-3-phosphate + ADP + H(+) [RHEA:43416]
  1,2-di-(5Z,8Z,11Z,14Z)-eicosatetraenoyl-sn-glycerol + ATP = 1,2-di-(5Z,8Z,11Z,14Z)-eicosatetraenoyl-sn-glycero-3-phosphate + ADP + H(+) [RHEA:40351]
  1-hexadecanoyl-2-(5Z,8Z,11Z,14Z-eicosatetraenoyl)-sn-glycerol + ATP = 1-hexadecanoyl-2-(5Z,8Z,11Z,14Z-eicosatetraenoyl)-sn-glycero-3-phosphate + ADP + H(+) [RHEA:40335]
  1-eicosanoyl-2-(5Z,8Z,11Z,14Z)-eicosatetraenoyl-sn-glycerol + ATP = 1-eicosanoyl-2-(5Z,8Z,11Z,14Z)-eicosatetraenoyl-sn-glycero-3-phosphate + ADP + H(+) [RHEA:40331]
  1-(9Z-octadecenoyl)-2-hexadecanoyl-sn-glycerol + ATP = 1-(9Z)-octadecenoyl-2-hexadecanoyl-sn-glycero-3-phosphate + ADP + H(+) [RHEA:43420]
  1,2-ditetradecanoyl-sn-glycerol + ATP = 1,2-ditetradecanoyl-sn-glycero-3-phosphate + ADP + H(+) [RHEA:43444]
  1-octadecanoyl-2-(9Z-octadecenoyl)-sn-glycerol + ATP = 1-octadecanoyl-2-(9Z-octadecenoyl)-sn-glycero-3-phosphate + ADP + H(+) [RHEA:43424]
  1-octadecanoyl-2-(4Z,7Z,10Z,13Z,16Z,19Z-docosahexaenoyl)-sn-glycerol + ATP = 1-octadecanoyl-2-(4Z,7Z,10Z,13Z,16Z,19Z-docosahexaenoyl)-sn-glycero-3-phosphate + ADP + H(+) [RHEA:40359]
Member: retinol O-fatty-acyltransferase (EC 2.3.1.76); diacylglycerol O-acyltransferase (EC 2.3.1.20). Genes: ENSVKKG00000002901.1 (A0A8D2IPA3)
  13-cis-retinol + hexadecanoyl-CoA = 13-cis-retinyl hexadecanoate + CoA [RHEA:55296]
  hexadecane-1,2-diol + 2 hexadecanoyl-CoA = 1,2-O,O-dihexadecanoyl-1,2-hexadecanediol + 2 CoA [RHEA:38211]
  1-octadecanoyl-2-(5Z,8Z,11Z,14Z-eicosatetraenoyl)-sn-glycerol + (9Z)-octadecenoyl-CoA = 1-octadecanoyl-2-(5Z,8Z,11Z,14Z)-eicosatetraenoyl-3-(9Z)-octadecenoyl-sn-glycerol + CoA [RHEA:38307]
  1,2-di-(9Z-octadecenoyl)-glycerol + (9Z)-octadecenoate + H(+) = 1,2,3-tri-(9Z-octadecenoyl)-glycerol + H2O [RHEA:38379]
  all-trans-retinol + an acyl-CoA = an all-trans-retinyl ester + CoA [RHEA:11488]
  hexadecane-1,2-diol + hexadecanoyl-CoA = 2-hydroxyhexadecyl hexadecanoate + CoA [RHEA:38171]
  1-O-(9Z-octadecenyl)-glycerol + (9Z)-octadecenoyl-CoA = 1-O-(9Z-octadecyl)-3-(9Z-octadecenoyl)-glycerol + CoA [RHEA:55340]
  2,3-di-(9Z)-octadecenoyl-sn-glycerol + (9Z)-octadecenoyl-CoA = 1,2,3-tri-(9Z-octadecenoyl)-glycerol + CoA [RHEA:38439]
  1-O-(9Z-octadecyl)-3-(9Z-octadecenoyl)-glycerol + (9Z)-octadecenoyl-CoA = 1-O-(9Z-octadecenyl)-2,3-di-(9Z-octadecenoyl)glycerol + CoA [RHEA:55344]
  hexadecan-1-ol + hexadecanoyl-CoA = hexadecyl hexadecanoate + CoA [RHEA:38167]
  an acyl-CoA + a 1,2-diacyl-sn-glycerol = a triacyl-sn-glycerol + CoA [RHEA:10868]
  1,2-di-(9Z-octadecenoyl)-sn-glycerol + (9Z)-octadecenoyl-CoA = 1,2,3-tri-(9Z-octadecenoyl)-glycerol + CoA [RHEA:38219]
  1,2-di-(9Z-octadecenoyl)-sn-glycerol + hexadecanoyl-CoA = 1,2-di-(9Z)-octadecenoyl-3-hexadecanoyl-sn-glycerol + CoA [RHEA:38163]
  all-trans-retinol + hexadecanoyl-CoA = all-trans-retinyl hexadecanoate + CoA [RHEA:38175]
  1,3-di-(9Z-octadecenoyl)-glycerol + (9Z)-octadecenoyl-CoA = 1,2,3-tri-(9Z-octadecenoyl)-glycerol + CoA [RHEA:38435]
  2-(9Z-octadecenoyl)-glycerol + (9Z)-octadecenoyl-CoA = 1,2-di-(9Z-octadecenoyl)-sn-glycerol + CoA [RHEA:37911]
  1-(9Z-octadecenoyl)-glycerol + (9Z)-octadecenoyl-CoA = 1,2-di-(9Z-octadecenoyl)-glycerol + CoA [RHEA:37915]
  2-(9Z-octadecenoyl)-glycerol + hexadecanoyl-CoA = 1-hexadecanoyl-2-(9Z-octadecenoyl)-sn-glycerol + CoA [RHEA:38071]

Pathway: glycerolipid metabolism (lipid metabolism) in Varanus komodoensis.
